Lysine degradation - Lynx rufus (bobcat)
KEGG pathway lruf00310
Organism: Lynx rufus (bobcat) (Eukaryotes > Animals > Mammals > Carnivora)
Projected from a reference pathway through KEGG orthologs, so not all of it need apply to this organism.
Class: Metabolism > Amino acid metabolism

## Lysine degradation, lysine => saccharopine => acetoacetyl-CoA (module M00032, complete in this genome)
Step 1: L-Lysine => N6-(L-1,3-Dicarboxypropyl)-L-lysine. N6-(L-1,3-Dicarboxypropyl)-L-lysine + NADP+ + H2O <=> L-Lysine + 2-Oxoglutarate + NADPH + H+ (R00716, EC 1.5.1.8). Catalysed by alpha-aminoadipic semialdehyde synthase: AASS (124523798).
Step 2: N6-(L-1,3-Dicarboxypropyl)-L-lysine <=> L-2-Aminoadipate 6-semialdehyde. N6-(L-1,3-Dicarboxypropyl)-L-lysine + NAD+ + H2O <=> L-Glutamate + L-2-Aminoadipate 6-semialdehyde + NADH + H+ (R02313, EC 1.5.1.9). Catalysed by alpha-aminoadipic semialdehyde synthase: AASS.
Step 3: L-2-Aminoadipate 6-semialdehyde => L-2-Aminoadipate. L-2-Aminoadipate 6-semialdehyde + NAD+ + H2O <=> L-2-Aminoadipate + NADH + H+ (R03102, EC 1.2.1.31). Catalysed by aldehyde dehydrogenase family 7 member A1: ALDH7A1 (124515272). Alternatively: L-2-Aminoadipate 6-semialdehyde + NADP+ + H2O <=> L-2-Aminoadipate + NADPH + H+ (R03103, EC 1.2.1.31). Catalysed by aldehyde dehydrogenase family 7 member A1: ALDH7A1.
Step 4: L-2-Aminoadipate <=> 2-Oxoadipate. L-2-Aminoadipate + 2-Oxoglutarate <=> 2-Oxoadipate + L-Glutamate (R01939, EC 2.6.1.39). Catalysed by kynurenine/2-aminoadipate aminotransferase: AADAT (124520078).
Step 5: 2-Oxoadipate + Enzyme N6-(lipoyl)lysine => [Dihydrolipoyllysine-residue succinyltransferase] S-glutaryldihydrolipoyllysine. 2-Oxoadipate + Enzyme N6-(lipoyl)lysine <=> [Dihydrolipoyllysine-residue succinyltransferase] S-glutaryldihydrolipoyllysine + CO2 (R01940, EC 1.2.4.-). Catalysed by 2-oxoadipate dehydrogenase E1 component: DHTKD1 (124501743). Alternatively: 2-Oxoadipate + Thiamin diphosphate <=> 4-Carboxy-1-hydroxybutyryl-ThPP + CO2 (R13166, EC 1.2.4.-). Catalysed by 2-oxoadipate dehydrogenase E1 component: DHTKD1. Then: 4-Carboxy-1-hydroxybutyryl-ThPP + Enzyme N6-(lipoyl)lysine <=> [Dihydrolipoyllysine-residue succinyltransferase] S-glutaryldihydrolipoyllysine + Thiamin diphosphate (R13167, EC 1.2.4.-). Catalysed by 2-oxoadipate dehydrogenase E1 component: DHTKD1.
Step 6: [Dihydrolipoyllysine-residue succinyltransferase] S-glutaryldihydrolipoyllysine => Glutaryl-CoA. Glutaryl-CoA + Enzyme N6-(dihydrolipoyl)lysine <=> CoA + [Dihydrolipoyllysine-residue succinyltransferase] S-glutaryldihydrolipoyllysine (R02571, EC 2.3.1.61). Catalysed by 2-oxoglutarate dehydrogenase E2 component (dihydrolipoamide succinyltransferase): DLST (124512641).
  Alternative to steps 5-6: 2-Oxoadipate => Glutaryl-CoA. 2-Oxoadipate + CoA + NAD+ <=> Glutaryl-CoA + CO2 + NADH + H+ (R01933, EC 1.2.1.-). Catalysed by dihydrolipoyl dehydrogenase: DLD (124524349); 2-oxoglutarate dehydrogenase E2 component (dihydrolipoamide succinyltransferase): DLST; 2-oxoadipate dehydrogenase E1 component: DHTKD1.
Step 7: New starting compound: Enzyme N6-(dihydrolipoyl)lysine => Enzyme N6-(lipoyl)lysine. Enzyme N6-(dihydrolipoyl)lysine + NAD+ <=> Enzyme N6-(lipoyl)lysine + NADH + H+ (R07618, EC 1.8.1.4). Catalysed by dihydrolipoyl dehydrogenase: DLD.
Step 8: From the product of step 6: Glutaryl-CoA => Crotonoyl-CoA. Glutaryl-CoA + Electron-transferring flavoprotein <=> Crotonoyl-CoA + Reduced electron-transferring flavoprotein + CO2 (R02488, EC 1.3.8.6). Catalysed by glutaryl-CoA dehydrogenase: GCDH (124523714).
Step 9: Crotonoyl-CoA => (S)-3-Hydroxybutanoyl-CoA. (S)-3-Hydroxybutanoyl-CoA <=> Crotonoyl-CoA + H2O (R03026, EC 4.2.1.17). Catalysed by enoyl-CoA hydratase: ECHS1 (124507259); enoyl-CoA hydratase / 3-hydroxyacyl-CoA dehydrogenase / 3,2-trans-enoyl-CoA isomerase: EHHADH (124526811); enoyl-CoA hydratase / long-chain 3-hydroxyacyl-CoA dehydrogenase: HADHA (124503524).
Step 10: (S)-3-Hydroxybutanoyl-CoA <=> Acetoacetyl-CoA. (S)-3-Hydroxybutanoyl-CoA + NAD+ <=> Acetoacetyl-CoA + NADH + H+ (R01975, EC 1.1.1.35). Catalysed by 3-hydroxyacyl-CoA dehydrogenase: HADH (124520906); enoyl-CoA hydratase / 3-hydroxyacyl-CoA dehydrogenase / 3,2-trans-enoyl-CoA isomerase: EHHADH.

## Further reactions
  Acetoacetyl-CoA => Acetyl-CoA. 2 Acetyl-CoA <=> CoA + Acetoacetyl-CoA (R00238, EC 2.3.1.9). Catalysed by acetyl-CoA C-acetyltransferase: ACAT1 (124505418), ACAT2 (124528543).
  L-Pipecolate => (S)-2,3,4,5-Tetrahydropyridine-2-carboxylate. L-Pipecolate + Oxygen <=> (S)-2,3,4,5-Tetrahydropyridine-2-carboxylate + Hydrogen peroxide (R02204, EC 1.5.3.7). Catalysed by sarcosine oxidase / L-pipecolate oxidase: PIPOX (124513128).
  Protein lysine => Procollagen 5-hydroxy-L-lysine. Protein lysine + 2-Oxoglutarate + Oxygen <=> Procollagen 5-hydroxy-L-lysine + Succinate + CO2 (R03376, EC 1.14.11.4). Catalysed by procollagen-lysine,2-oxoglutarate 5-dioxygenase 1: PLOD1 (124515025); procollagen-lysine,2-oxoglutarate 5-dioxygenase 2: PLOD2 (124526804); lysyl hydroxylase/galactosyltransferase/glucosyltransferase: PLOD3 (124519191).
  Procollagen 5-hydroxy-L-lysine => 5-(D-Galactosyloxy)-L-lysine-procollagen. UDP-alpha-D-galactose + Procollagen 5-hydroxy-L-lysine <=> UDP + 5-(D-Galactosyloxy)-L-lysine-procollagen (R03380, EC 2.4.1.50). Catalysed by collagen beta-1,O-galactosyltransferase: COLGALT2 (124510440), COLGALT1 (124523130); lysyl hydroxylase/galactosyltransferase/glucosyltransferase: PLOD3.
  L-Hydroxylysine => 5-Phosphooxy-L-lysine. GTP + L-Hydroxylysine <=> GDP + 5-Phosphooxy-L-lysine (R03378, EC 2.7.1.81). Catalysed by hydroxylysine kinase: HYKK (124527858).
  5-Phosphooxy-L-lysine => L-2-Aminoadipate 6-semialdehyde. 5-Phosphooxy-L-lysine + H2O <=> L-2-Aminoadipate 6-semialdehyde + Ammonia + Orthophosphate (R10270, EC 4.2.3.134). Catalysed by 5-phosphonooxy-L-lysine phospho-lyase: PHYKPL (124514876).
  Protein lysine => Protein N6-methyl-L-lysine. Protein lysine + S-Adenosyl-L-methionine <=> Protein N6-methyl-L-lysine + S-Adenosyl-L-homocysteine (R03875, EC 2.1.1.354, 2.1.1.355, 2.1.1.356, 2.1.1.357, 2.1.1.359, 2.1.1.360, 2.1.1.361, 2.1.1.364, 2.1.1.367, 2.1.1.370, 2.1.1.371, 2.1.1.60). Catalysed by [histone H3]-lysine9 N-methyltransferase (ecotropic virus integration site 1 protein): MECOM (124526640); [histone H3]-lysine4 N-trimethyltransferase ASH1L: ASH1L (124521683); [histone H3]-lysine4 N-trimethyltransferase MLL1: KMT2A (124504766); [histone H3]-lysine4 N-trimethyltransferase MLL2: KMT2D (124501541); [histone H3]-lysine4 N-trimethyltransferase MLL3: KMT2C (124524239); [histone H3]-lysine4 N-trimethyltransferase MLL5: KMT2E (124524290); [histone H3]-lysine9 N-trimethyltransferase SUV39H: SUV39H2 (124502538), SUV39H1 (124509510); [histone H3]-lysine9 N-trimethyltransferase EHMT: EHMT1 (124522319), EHMT2 (124528601); [histone H3]-lysine4 N-trimethyltransferase SETD1: SETD1A (124517826), SETD1B (124518311); [histone H3]-lysine36 N-trimethyltransferase: SETD2 (124523532); [histone H3]-lysine36 N-dimethyltransferase NSD2: NSD2 (124522653); [histone H3]-lysine4 N-dimethyltransferase / [histone H3]-lysine27 N-dimethyltransferase: NSD3 (124520314); [histone H3]-lysine4/36 N-trimethyltransferase SMYD: SMYD1 (124504245), SMYD2 (124510121), SMYD3 (124510281); [histone H3]-lysine79 N-trimethyltransferase: DOT1L (124522929); [histone H4]-lysine20 N-methyltransferase SETD8: KMT5A (124518212); [histone H3]-lysine27 N-trimethyltransferase EZH2: EZH2 (124524657); [histone H3]-lysine4 N-methyltransferase: SETD7 (124520384); [histone H3]-lysine9 N-trimethyltransferase PRDM2: PRDM2 (124514711); [histone H3]-lysine36 N-dimethyltransferase SETMAR: 124524530; [histone H3]-lysine4 N-trimethyltransferase MLL4: KMT2B (124511218); [histone H3]-lysine36 N-dimethyltransferase NSD1: NSD1 (124520017); [histone H3]-lysine27 N-trimethyltransferase EZH1: EZH1 (124522075); [histone H3]-lysine9 N-trimethyltransferase SETDB2: SETDB2 (124512095); calmodulin-lysine N-methyltransferase: CAMKMT (124503260); [histone H4]-lysine20 N-methyltransferase PRDM6: PRDM6 (124522439); [histone H3]-lysine4 N-trimethyltransferase PRDM7/9: PRDM7 (124510786); [histone H3]-lysine9 N-methyltransferase: PRDM16 (124515395).
  Protein N6-methyl-L-lysine => Protein N6,N6-dimethyl-L-lysine. S-Adenosyl-L-methionine + Protein N6-methyl-L-lysine <=> S-Adenosyl-L-homocysteine + Protein N6,N6-dimethyl-L-lysine (R04866, EC 2.1.1.354, 2.1.1.355, 2.1.1.356, 2.1.1.357, 2.1.1.359, 2.1.1.360, 2.1.1.362, 2.1.1.370, 2.1.1.371, 2.1.1.60). Catalysed by [histone H3]-lysine4 N-trimethyltransferase ASH1L: ASH1L; [histone H3]-lysine4 N-trimethyltransferase MLL1: KMT2A; [histone H3]-lysine4 N-trimethyltransferase MLL2: KMT2D; [histone H3]-lysine4 N-trimethyltransferase MLL3: KMT2C; [histone H3]-lysine4 N-trimethyltransferase MLL5: KMT2E; [histone H3]-lysine9 N-trimethyltransferase SUV39H: SUV39H2, SUV39H1; [histone H3]-lysine9 N-trimethyltransferase EHMT: EHMT1, EHMT2; [histone H3]-lysine4 N-trimethyltransferase SETD1: SETD1A, SETD1B; [histone H3]-lysine36 N-trimethyltransferase: SETD2; [histone H3]-lysine36 N-dimethyltransferase NSD2: NSD2; [histone H3]-lysine4 N-dimethyltransferase / [histone H3]-lysine27 N-dimethyltransferase: NSD3; [histone H3]-lysine4/36 N-trimethyltransferase SMYD: SMYD1, SMYD2, SMYD3; [histone H3]-lysine79 N-trimethyltransferase: DOT1L; [histone H4]-N-methyl-L-lysine20 N-methyltransferase: KMT5B (124506313), KMT5C (124527747); [histone H3]-lysine27 N-trimethyltransferase EZH2: EZH2; [histone H3]-lysine9 N-trimethyltransferase PRDM2: PRDM2; [histone H3]-lysine36 N-dimethyltransferase SETMAR: 124524530; [histone H3]-lysine4 N-trimethyltransferase MLL4: KMT2B; [histone H3]-lysine36 N-dimethyltransferase NSD1: NSD1; [histone H3]-lysine27 N-trimethyltransferase EZH1: EZH1; [histone H3]-lysine9 N-trimethyltransferase SETDB2: SETDB2; calmodulin-lysine N-methyltransferase: CAMKMT; [histone H3]-lysine4 N-trimethyltransferase PRDM7/9: PRDM7.
  Protein N6,N6-dimethyl-L-lysine => Protein N6,N6,N6-trimethyl-L-lysine. S-Adenosyl-L-methionine + Protein N6,N6-dimethyl-L-lysine <=> S-Adenosyl-L-homocysteine + Protein N6,N6,N6-trimethyl-L-lysine (R04867, EC 2.1.1.354, 2.1.1.355, 2.1.1.356, 2.1.1.359, 2.1.1.360, 2.1.1.366, 2.1.1.60). Catalysed by [histone H3]-lysine4 N-trimethyltransferase ASH1L: ASH1L; [histone H3]-lysine4 N-trimethyltransferase MLL1: KMT2A; [histone H3]-lysine4 N-trimethyltransferase MLL2: KMT2D; [histone H3]-lysine4 N-trimethyltransferase MLL3: KMT2C; [histone H3]-lysine4 N-trimethyltransferase MLL5: KMT2E; [histone H3]-lysine9 N-trimethyltransferase SUV39H: SUV39H2, SUV39H1; [histone H3]-lysine9 N-trimethyltransferase EHMT: EHMT1, EHMT2; [histone H3]-N6,N6-dimethyl-lysine9 N-methyltransferase: SETDB1 (124514448); [histone H3]-lysine4 N-trimethyltransferase SETD1: SETD1A, SETD1B; [histone H3]-lysine36 N-trimethyltransferase: SETD2; [histone H3]-lysine36 N-dimethyltransferase NSD2: NSD2; [histone H3]-lysine4 N-dimethyltransferase / [histone H3]-lysine27 N-dimethyltransferase: NSD3; [histone H3]-lysine4/36 N-trimethyltransferase SMYD: SMYD1, SMYD2, SMYD3; [histone H3]-lysine79 N-trimethyltransferase: DOT1L; [histone H3]-lysine27 N-trimethyltransferase EZH2: EZH2; [histone H3]-lysine9 N-trimethyltransferase PRDM2: PRDM2; [histone H3]-lysine4 N-trimethyltransferase MLL4: KMT2B; [histone H3]-lysine36 N-dimethyltransferase NSD1: NSD1; [histone H3]-lysine27 N-trimethyltransferase EZH1: EZH1; [histone H3]-lysine9 N-trimethyltransferase SETDB2: SETDB2; calmodulin-lysine N-methyltransferase: CAMKMT; [histone H3]-lysine4 N-trimethyltransferase PRDM7/9: PRDM7.
  N6,N6,N6-Trimethyl-L-lysine => (3S)-3-Hydroxy-N6,N6,N6-trimethyl-L-lysine. N6,N6,N6-Trimethyl-L-lysine + 2-Oxoglutarate + Oxygen <=> (3S)-3-Hydroxy-N6,N6,N6-trimethyl-L-lysine + Succinate + CO2 (R03451, EC 1.14.11.8). Catalysed by trimethyllysine dioxygenase: TMLHE (124527627).
  4-Trimethylammoniobutanal => 4-Trimethylammoniobutanoate. 4-Trimethylammoniobutanal + NAD+ + H2O <=> 4-Trimethylammoniobutanoate + NADH + H+ (R03283, EC 1.2.1.3, 1.2.1.47). Catalysed by aldehyde dehydrogenase (NAD+): ALDH16A1 (124510915), ALDH2 (124518253), ALDH3A2 (124519553), ALDH1B1 (124526181); aldehyde dehydrogenase family 9 member A1: ALDH9A1 (124509924); aldehyde dehydrogenase family 7 member A1: ALDH7A1.
  4-Trimethylammoniobutanoate => Carnitine. 4-Trimethylammoniobutanoate + 2-Oxoglutarate + Oxygen <=> Carnitine + Succinate + CO2 (R02397, EC 1.14.11.1). Catalysed by gamma-butyrobetaine dioxygenase: BBOX1 (124504637).

## Compounds on the reference map, across all species
Acetyl-CoA; 2-Oxoglutarate; Glycine; Succinate; L-Lysine; Thiamin diphosphate; Butanoyl-CoA; Acetoacetate; 2-Oxoadipate; Acetoacetyl-CoA; L-Pipecolate; 5-Aminopentanoate; N6-(L-1,3-Dicarboxypropyl)-L-lysine; (S)-2,3,4,5-Tetrahydropyridine-2-carboxylate; Carnitine; Glutarate; Glutaryl-CoA; D-Lysine; Crotonoyl-CoA; L-2-Aminoadipate; 5-Aminopentanamide; (R)-2-Hydroxyglutarate; (3S)-3,6-Diaminohexanoate; (S)-3-Hydroxybutanoyl-CoA; 4-Trimethylammoniobutanal; 4-Trimethylammoniobutanoate; (3S,5S)-3,5-Diaminohexanoate; Procollagen 5-hydroxy-L-lysine; (3S)-3-Hydroxy-N6,N6,N6-trimethyl-L-lysine; Cadaverine; Protein lysine; N6-Acetyl-L-lysine; 5-Acetamidopentanoate; (S)-2-Hydroxyglutarate; 6-Amino-2-oxohexanoate; 5-Oxopentanoate; 5-Phosphooxy-L-lysine; (S)-5-Amino-3-oxohexanoic acid; N6,N6,N6-Trimethyl-L-lysine; D-Lysopine; L-2-Aminoadipate 6-semialdehyde; Delta1-Piperideine-2-carboxylate; 5-(D-Galactosyloxy)-L-lysine-procollagen; (2R,5S)-2,5-Diaminohexanoate; L-3-Aminobutyryl-CoA; Protein N6-methyl-L-lysine; Protein N6,N6-dimethyl-L-lysine; Protein N6,N6,N6-trimethyl-L-lysine; 6-Acetamido-2-oxohexanoate; 2-Amino-5-oxohexanoate; [Dihydrolipoyllysine-residue succinyltransferase] S-glutaryldihydrolipoyllysine; 5-Aminopentanal; Enzyme N6-(lipoyl)lysine; Enzyme N6-(dihydrolipoyl)lysine; L-Hydroxylysine; 4-Carboxy-1-hydroxybutyryl-ThPP

## Modules complete in this genome
  Lysine degradation, lysine => saccharopine => acetoacetyl-CoA (M00032)

## Related pathways
  Citrate cycle (TCA cycle); Biotin metabolism
